RNA biosynthesis > RNA polymerase II-dependent transcription > transcription co-activation > SAGA complex > DUB histone deubiquitinating module > component SGF11
Olea europaea, MapMan bin assignment (PLAZA 5.0)

Identifier: 15.3.4.3.2.1
Parent bin: RNA biosynthesis > RNA polymerase II-dependent transcription > transcription co-activation > SAGA complex > DUB histone deubiquitinating module

Genes assigned to this bin (1):
- Oeu031050.1
